Pathway: Glycerolipid metabolism - Aquirhabdus parva
KEGG pathway mbah00561
Organism: Aquirhabdus parva (Prokaryotes > Bacteria > other Gammaproteobacteria > Aquirhabdus)
Derived from the reference map by orthology, which does not show that the pathway is active here.
Class: Metabolism > Lipid metabolism

Acylglycerol degradation (module M00098, partly present)
1. Triacylglycerol => 1,2-Diacyl-sn-glycerol. Triacylglycerol + H2O <=> 1,2-Diacyl-sn-glycerol + Fatty acid (R02250, EC 3.1.1.3). Catalysed by triacylglycerol lipase: HYN46_13525, HYN46_02970, HYN46_14485; TAG lipase / steryl ester hydrolase / phospholipase A2 / LPA acyltransferase: HYN46_14580.
2. 1,2-Diacyl-sn-glycerol => 1-Acylglycerol. 1,2-Diacyl-sn-glycerol + H2O <=> 1-Acylglycerol + Fatty acid (R02687, EC 3.1.1.3). Catalysed by triacylglycerol lipase: HYN46_13525, HYN46_02970, HYN46_14485; TAG lipase / steryl ester hydrolase / phospholipase A2 / LPA acyltransferase: HYN46_14580.
3. 1-Acylglycerol => Glycerol. Reaction R01351. No gene is listed for this step.

Further reactions
- sn-Glycerol 3-phosphate => 1-Acyl-sn-glycerol 3-phosphate. sn-Glycerol 3-phosphate + Acyl-CoA <=> 1-Acyl-sn-glycerol 3-phosphate + CoA (R00851, EC 2.3.1.15). Catalysed by glycerol-3-phosphate O-acyltransferase: HYN46_02685.
- 1-Acyl-sn-glycerol 3-phosphate => Phosphatidate. Phosphatidate + CoA <=> 1-Acyl-sn-glycerol 3-phosphate + Acyl-CoA (R02241, EC 2.3.1.51). Catalysed by TAG lipase / steryl ester hydrolase / phospholipase A2 / LPA acyltransferase: HYN46_14580.
- 1,2-Diacyl-sn-glycerol => Triacylglycerol. Triacylglycerol + CoA <=> 1,2-Diacyl-sn-glycerol + Acyl-CoA (R02251, EC 2.3.1.20). Catalysed by wax synthase / diacylglycerol O-acyltransferase: HYN46_09660, HYN46_15485.
- Glycerol => sn-Glycerol 3-phosphate. ATP + Glycerol <=> ADP + sn-Glycerol 3-phosphate (R00847, EC 2.7.1.30). Catalysed by glycerol kinase: glpK (HYN46_02870).
- D-Glyceraldehyde <=> D-Glycerate. D-Glyceraldehyde + NAD+ + H2O <=> D-Glycerate + NADH + H+ (R01752, EC 1.2.1.3). Catalysed by aldehyde dehydrogenase (NAD+): HYN46_09855.
